A KEGG organism pathway
Organism: Marinomonas profundi (Prokaryotes > Bacteria > other Gammaproteobacteria > Marinomonas)
Derived from the reference map by orthology, which does not show that the pathway is active here.

Reactions:
- L-Tyrosine <=> 3-(4-Hydroxyphenyl)pyruvate. L-Tyrosine + 2-Oxoglutarate <=> 3-(4-Hydroxyphenyl)pyruvate + L-Glutamate (R00734, EC 2.6.1.1, 2.6.1.57, 2.6.1.9). Catalysed by aspartate aminotransferase: J8N69_11835; histidinol-phosphate aminotransferase: J8N69_12335; aromatic-amino-acid transaminase: J8N69_07765.
- Prephenate => 3-(4-Hydroxyphenyl)pyruvate. Prephenate + NAD+ <=> 3-(4-Hydroxyphenyl)pyruvate + CO2 + NADH + H+ (R01728, EC 1.3.1.12). Catalysed by cyclohexadieny/prephenate dehydrogenase / 3-phosphoshikimate 1-carboxyvinyltransferase: J8N69_00575.

Compounds on the reference map, across all species:
L-Tyrosine; L-Proline; Prephenate; 3-(4-Hydroxyphenyl)pyruvate; Coumermycin A1; Novobiocin; Clorobiocin; 3-Dimethylallyl-4-hydroxyphenylpyruvate; 3-Dimethylallyl-4-hydroxymandelic acid; 3-Dimethylallyl-4-hydroxybenzoate; 3-Dimethylallyl-4-hydroxybenzaldehyde; 3-Dimethylallyl-beta-hydroxy-L-tyrosyl-[pcp]; L-Tyrosyl-[pcp]; beta-Hydroxy-L-tyrosyl-[pcp]; beta-Keto-L-tyrosyl-[pcp]; 2-Hydroxy-beta-keto-L-tyrosyl-[pcp]; 3-Amino-4,7-dihydroxycoumarin; 3-Amino-4,7-dihydroxy-8-chlorocoumarin; L-Prolyl-[pcp]; Chlorobiocic acid; Novclobiocin 105; Novclobiocin 104; Novobiocic acid; Demethyldecarbamoylnovobiocin; Decarbamoylnovobiocin; 3-Methylpyrrole-2,4-dicarboxylic acid; Coumermic acid; Coumermycin D; dTDP-5-dimethyl-L-lyxose; Pyrrole-2-carbonyl-[pcp]; 8-Demethylnovobiocic acid; 5-[[(4,7-Dihydroxy-2-oxo-2H-1-benzopyran-3-yl)amino]carbonyl]-4-methyl-1H-pyrrole-3-carboxylate

The pathway described above: Novobiocin biosynthesis - Marinomonas profundi
KEGG pathway mprf00401
Class: Metabolism > Biosynthesis of other secondary metabolites

Related pathways:
- Arginine and proline metabolism; Phenylalanine, tyrosine and tryptophan biosynthesis; Polyketide sugar unit biosynthesis
